Organism: Oryza alta
Source: MapMan bin assignment (PLAZA 5.0)

Genes assigned to this bin (9):
GWHGAZTO008536, GWHGAZTO085329, GWHGAZTO003892, GWHGAZTO036429, GWHGAZTO006058, GWHGAZTO060879, GWHGAZTO058363, GWHGAZTO056246, GWHGAZTO058364

MapMan bin: Solute transport > carrier-mediated transport > APC superfamily > AAAP family > gamma-aminobutyric acid transporter (GAT)
Identifier: 24.2.3.4.6
Parent bin: Solute transport > carrier-mediated transport > APC superfamily > AAAP family
